A KEGG organism pathway
Organism: Diospyros lotus (date-plum) (Eukaryotes > Plants > Eudicots > Ebony family)
Derived from the reference map by orthology, which does not show that the pathway is active here.
Only part of this genome's gene assignments is listed here.

[Interactions and regulation (reference wiring, genes placed by orthology)]
* 127789504 [MKK4_5] activates 127787194 [MPK3]/127787921 [MPK6] by phosphorylation.
* 127787194 [MPK3]/127787921 [MPK6] indirectly activates 127813401 [WRKY29].
* 127787194 [MPK3]/127787921 [MPK6] activates 127812511 [ACS1_2_6] by phosphorylation.
* 127798666 [ANP1] activates 127789504 [MKK4_5] by phosphorylation.
* 127813422 [TMEM222] activates 127788690 [ETR] group (127788690 [ETR], 127797479 [ETR], 127800274 [ETR], 127812063 [ETR]).
* 127788690 [ETR] group activates 127789571 [CTR1].
* 127804611 [MKK3] activates 127804193 [MPK7_14] by phosphorylation.
* 127804193 [MPK7_14] indirectly induces expression of 127794294 [PR1] group (127794294 [PR1], 127802008 [PR1], 127802009 [PR1], 127802268 [PR1], 127802331 [PR1], 127807873 [PR1]).
* 127804611 [MKK3] activates 127787921 [MPK6] by phosphorylation.
* 127787921 [MPK6] inhibits 127801654 [MYC2] by phosphorylation.
* 127801654 [MYC2] represses expression of 127803441 [CHIB]/127804813 [CHIB]/127804816 [CHIB].
* 127792481 [PYL]/127797070 [PYL] inhibits 127790886 [PP2C]/127795580 [PP2C]/127806223 [PP2C].
* 127790886 [PP2C]/127795580 [PP2C]/127806223 [PP2C] inhibits 127801216 [SNRK2] group (127801216 [SNRK2], 127801320 [SNRK2], 127803224 [SNRK2], 127804876 [SNRK2]) by dephosphorylation.
* 127801216 [SNRK2] group indirectly activates 127792229 [MAPKKK17_18]/127810360 [MAPKKK17_18].
* 127792229 [MAPKKK17_18]/127810360 [MAPKKK17_18] activates 127804611 [MKK3].
* 127794062 [MKK2] activates 127787921 [MPK6] by phosphorylation.
* 127804611 [MKK3] activates 127795451 [MPK8] by phosphorylation.
* 127795451 [MPK8] indirectly represses expression of 127806819 [RBOH].
* 127787194 [MPK3]/127787921 [MPK6] inhibits 127813047 [SPCH] by phosphorylation.

[Genes]
* 127808021: catalase [K03781; EC 1.11.1.6]
* 127789504: mitogen-activated protein kinase kinase 5 [K13413; EC 2.7.12.2]
* 127801958: brassinosteroid insensitive 1-associated receptor kinase 1 [K13416; EC 2.7.10.1, 2.7.11.1]
* 127801654: transcription factor MYC2-like [K13422]
* 127813273: WRKY transcription factor WRKY24 [K13424]
* 127813401: WRKY transcription factor 29 [K13426]
* 127806819: respiratory burst oxidase homolog protein E isoform X1 [K13447; EC 1.6.3.-, 1.11.1.-]
* 127794294: pathogenesis-related leaf protein 6-like [K13449]
* 127802008: pathogenesis-related protein 1B-like [K13449]
* 127802009: pathogenesis-related protein 1B-like [K13449]
* 127802268: pathogenesis-related protein PRB1-2-like [K13449]
* 127802331: pathogenesis-related protein 1A-like [K13449]
* 127807873: pathogenesis-related leaf protein 4-like [K13449]
* 127792481: abscisic acid receptor PYL3 [K14496]
* 127797070: abscisic acid receptor PYL3-like [K14496]
* 127790886: protein phosphatase 2C 51-like isoform X1 [K14497; EC 3.1.3.16]
* 127795580: probable protein phosphatase 2C 6 [K14497; EC 3.1.3.16]
* 127806223: protein phosphatase 2C 56-like [K14497; EC 3.1.3.16]
* 127801216: serine/threonine-protein kinase SAPK10-like isoform X1 [K14498; EC 2.7.11.1]
* 127801320: serine/threonine-protein kinase SRK2A [K14498; EC 2.7.11.1]
* 127803224: serine/threonine-protein kinase SAPK8 isoform X1 [K14498; EC 2.7.11.1]
* 127804876: serine/threonine-protein kinase SAPK2-like [K14498; EC 2.7.11.1]
* 127788690: ethylene receptor [K14509; EC 2.7.13.-]
* 127797479: protein EIN4-like isoform X1 [K14509; EC 2.7.13.-]
* 127800274: ethylene receptor 2-like [K14509; EC 2.7.13.-]
* 127812063: ethylene receptor 2-like [K14509; EC 2.7.13.-]
* 127789571: serine/threonine-protein kinase CTR1 isoform X1 [K14510; EC 2.7.11.1]
* 127787921: mitogen-activated protein kinase 6 [K14512; EC 2.7.11.24]
* 127787194: mitogen-activated protein kinase 3 [K20536; EC 2.7.11.24]
* 127804193: mitogen-activated protein kinase 7/14 [K20537; EC 2.7.11.24]
* 127795451: mitogen-activated protein kinase 8 [K20538; EC 2.7.11.24]
* 127803441: basic endochitinase-like isoform X1 [K20547; EC 3.2.1.14]
* 127804813: endochitinase-like [K20547; EC 3.2.1.14]
* 127804816: endochitinase-like [K20547; EC 3.2.1.14]
* 127802299: 5'-3' exoribonuclease 4-like isoform X1 [K20553; EC 3.1.13.-]
* 127813047: transcription factor SPEECHLESS [K20558]
* 127794062: mitogen-activated protein kinase kinase 2 [K20603; EC 2.7.12.2]
* 127798666: LOW QUALITY PROTEIN: mitogen-activated protein kinase kinase kinase NPK1-like [K20606; EC 2.7.11.25]
* 127804611: mitogen-activated protein kinase kinase 3 [K20607; EC 2.7.12.2]
* 127792229: mitogen-activated protein kinase kinase kinase 18-like [K20716]
* 127810360: mitogen-activated protein kinase kinase kinase 17-like [K20716]
* 127813422: protein REVERSION-TO-ETHYLENE SENSITIVITY1 [K20726]
* 127812511: 1-aminocyclopropane-1-carboxylate synthase-like [K20772; EC 4.4.1.14]

This pathway is MAPK signaling pathway - plant - Diospyros lotus (date-plum).
KEGG pathway dlt04016
Class: Environmental Information Processing > Signal transduction

Mitogen-activated protein kinase (MAPK) cascades, the evolutionarily conserved signaling modules in all eukaryotes, serve in transducing extracellular signals to the nucleus or cytoplasm for appropriate cellular responses, including cell division, differentiation, programmed cell death, and adaption to various stresses. In plant, several cascades are triggered by different biotic and abiotic stress stimuli such as pathogen infection, wounding, low temperature, drought, osmotic shock, high salinity, and reactive oxygen species. MAPK pathways also play pivotal roles in processes such as hormonal and developmental signaling. Multiple functional pathways initiated from distinct receptors often share the same kinase components while maintaining their signaling specificity. In contrast to those of animals and fungi, all the plant MAPK genes that have been reported belong to extracellular signal-regulated kinase (ERK) subfamily.
